Styrene degradation - Streptomyces broussonetiae
KEGG pathway sbro00643
Organism: Streptomyces broussonetiae (Prokaryotes > Bacteria > Actinomycetota > Streptomyces)
Genes are placed on KEGG's reference pathway by orthology. The organism may not use every step.
Only part of this genome's gene assignments is listed here.
Class: Metabolism > Xenobiotics biodegradation and metabolism

## Reactions
  Homogentisate => 4-Maleylacetoacetate. Homogentisate + Oxygen <=> 4-Maleylacetoacetate (R02519, EC 1.13.11.5). Catalysed by homogentisate 1,2-dioxygenase: GQF42_11305.
  4-Fumarylacetoacetate => Fumarate + Acetoacetate. Acetoacetate + Fumarate <=> 4-Fumarylacetoacetate + H2O (R01364, EC 3.7.1.2). Catalysed by fumarylacetoacetase: fahA (GQF42_25640).
